Gut microbiome atlas model msp_0453: Aminobenzoate degradation
Organism: unclassified Clostridiales 5 (metagenomic species pangenome msp_0453)
4 reactions.
The model file names no subsystems; reactions are grouped by the subsystem or pathway that their identifiers have in BiGG, VMH, KEGG or MetaCyc, so a group may be only a fragment of its pathway.

- H2O + 4-Nitrophenyl phosphate -> Phosphate + H+ + PNP in the cytosol. 4-Nitrophenyl phosphate phosphohydrolase (EC 3.1.3.1, 3.1.3.2, 3.1.3.41), no gene assigned.
- NADPH + H+ + Chinone -> NADP + Quinol in the cytosol. NADPH:p-benzoquinone oxidoreductase (EC 1.6.5.6, 1.6.5.2), no gene assigned.
- H2O + Benzamide -> NH3 + Benzoate in the cytosol. Acylamide aminohydrolase (EC 3.5.1.4), no gene assigned.
- 2 H2O + Cyanobenzene <-> NH3 + Benzoate in the cytosol. Nitrile aminohydrolase (EC 3.5.5.1), no gene assigned.